A KEGG organism pathway
Organism: Comamonas sp. B21-038 (Prokaryotes > Bacteria > Betaproteobacteria > Comamonas)
Projected from a reference pathway through KEGG orthologs, so not all of it need apply to this organism.
Only part of this genome's gene assignments is listed here.

Reactions
Phosphonoacetaldehyde => Acetaldehyde. Phosphonoacetaldehyde + H2O <=> Acetaldehyde + Orthophosphate (R00747, EC 3.11.1.1). Catalysed by phosphonoacetaldehyde hydrolase: MJ205_08285.

The pathway described above: Phosphonate and phosphinate metabolism - Comamonas sp. B21-038
KEGG pathway comb00440
Class: Metabolism > Metabolism of other amino acids

Natural products containing carbon-phosphorous bonds, so-called C-P compounds, are derivatives of phosphonate and phosphinate with substitution of alkyl group for hydrogen of phosphorus-hydrogen bonds. C-P compounds have been found in many organisms, but only protists and bacteria, mostly Actinobacteria, have biosynthetic capacity. A common reaction in the biosynthetic pathway is C-P bond forming reaction from phosphoenolpyruvate (PEP) to phosphonopyruvate (PnPy) catalyzed by PEP phosphomutase. 2-Aminoethylphosphonate (AEP) is the most abundant C-P compound in the natural world. AEP derivatives include phosphonoprotein, phosphonoglycan, and phosphonolipid. Other known C-P compounds are bioactive substances used in medicine (antibiotics) and agriculture (herbicide) such as fosfomycin, FR-33289, rhizocticin, and bialaphos.
